Fatty acid beta-oxidation in Brevundimonas abyssalis TAR-001

Class: Lipid metabolism. Proteins placed by automatic annotation (unreviewed entries).

Member: 3-hydroxyacyl-CoA dehydrogenase (EC 1.1.1.35). Genes: MBEBAB_0631 (A0A8E0NAI1), MBEBAB_1654 (A0A8E0NBP0)
  a (3S)-3-hydroxyacyl-CoA + NAD(+) = a 3-oxoacyl-CoA + NADH + H(+) [RHEA:22432]
